Pathway: Nucleotide excision repair - Luteibacter sp. E-22
KEGG pathway luz03420
Organism: Luteibacter sp. E-22 (Prokaryotes > Bacteria > other Gammaproteobacteria > Luteibacter)
Genes are placed on KEGG's reference pathway by orthology. The organism may not use every step.
Only part of this genome's gene assignments is listed here.
Class: Genetic Information Processing > Replication and repair

Nucleotide excision repair (NER) is a mechanism to recognize and repair bulky DNA damage caused by compounds, environmental carcinogens, and exposure to UV-light. In humans hereditary defects in the NER pathway are linked to at least three diseases: xeroderma pigmentosum (XP), Cockayne syndrome (CS), and trichothiodystrophy (TTD). The repair of damaged DNA involves at least 30 polypeptides within two different sub-pathways of NER known as transcription-coupled repair (TCR-NER) and global genome repair (GGR-NER). TCR refers to the expedited repair of lesions located in the actively transcribed strand of genes by RNA polymerase II (RNAP II). In GGR-NER the first step of damage recognition involves XPC-hHR23B complex together with XPE complex (in prokaryotes, uvrAB complex). The following steps of GGR-NER and TCR-NER are similar.

## Genes
* polA (ACN9M2_02240): DNA polymerase I [K02335; EC 2.7.7.7]
